GMP biosynthesis in Hansenula anomala

Class: Purine metabolism. Proteins placed by automatic annotation (unreviewed entries).

Sub-pathway: GMP from XMP (L-Gln route)
Step 1 of 1: GMP synthase (glutamine-hydrolyzing) (EC 6.3.5.2). Genes: WICANDRAFT_27329 (A0A1E3PCB2)
  XMP + L-glutamine + ATP + H2O = GMP + L-glutamate + AMP + diphosphate + 2 H(+) [RHEA:11680]
